EMBL GEMs Solemya velum gill symbiont WH: Threonine and Lysine Metabolism
Organism: Solemya velum gill symbiont WH
11 reactions and 10 genes.
The model file names no subsystems; reactions are grouped by the subsystem or pathway that their identifiers have in BiGG, VMH, KEGG or MetaCyc, so a group may be only a fragment of its pathway.

1. Aspartate-semialdehyde dehydrogenase (ASAD), EC 1.2.1.11
   L-Aspartate 4-semialdehyde + NADP+ + Phosphate <-> 4-Phospho-L-aspartate + H+ + NADPH  (cytosol)
   Genes: asd [WP_043118250_1]

2. Aspartate kinase (ASPK), EC 2.7.2.4
   L-Aspartate + ATP <-> 4-Phospho-L-aspartate + ADP  (cytosol)
   Genes: BOW06_RS07430 [WP_043118683_1]

3. L-allo-threonine dehydrogenase (ATHRDHr), EC 1.1.1.381
   L-Allo-threonine + NADP+ <-> L-2-Amino-3-oxobutanoate + H+ + NADPH  (cytosol)

4. Dihydrodipicolinate synthase (DHDPS)
   L-Aspartate 4-semialdehyde + Pyruvate -> 2,3-Dihydrodipicolinate + H+ + 2 H2O  (cytosol)
   Genes: dapA [WP_043115927_1]

5. Dihydrodipicolinate reductase (NADPH) (DHDPRy), EC 1.3.1.26
   2,3-Dihydrodipicolinate + H+ + NADPH -> NADP+ + 2,3,4,5-Tetrahydrodipicolinate  (cytosol)
   Genes: dapB [WP_043118369_1]

6. Tetrahydrodipicolinate succinylase (THDPS), EC 2.3.1.117
   H2O + Succinyl-CoA + 2,3,4,5-Tetrahydrodipicolinate -> CoA + N-Succinyl-2-L-amino-6-oxoheptanedioate  (cytosol)
   Genes: dapD [WP_043115381_1]

7. Succinyldiaminopimelate transaminase (SDPTA), EC 2.6.1.17
   2-Oxoglutarate + N-Succinyl-LL-2,6-diaminoheptanedioate <-> L-Glutamate + N-Succinyl-2-L-amino-6-oxoheptanedioate  (cytosol)
   Genes: dapC [WP_043115384_1]

8. Succinyl-diaminopimelate desuccinylase (SDPDS), EC 3.5.1.18
   H2O + N-Succinyl-LL-2,6-diaminoheptanedioate -> LL-2,6-Diaminoheptanedioate + Succinate  (cytosol)
   Genes: dapE [WP_043115377_1]

9. Diaminopimelate epimerase (DAPE), EC 5.1.1.7
   LL-2,6-Diaminoheptanedioate <-> Meso-2,6-Diaminoheptanedioate  (cytosol)
   Genes: dapF [WP_043116391_1]

10. Diaminopimelate decarboxylase (DAPDC), EC 4.1.1.20
   Meso-2,6-Diaminoheptanedioate + H+ -> CO2 + L-Lysine  (cytosol)
   Genes: WP_043116392.1

11. Threonine synthase (THRS), EC 4.2.3.1
   H2O + O-Phospho-L-homoserine -> Phosphate + L-Threonine  (cytosol)
   Genes: WP_043117460.1

Genes: asd, BOW06_RS07430, WP_043116392.1, dapF, dapB, dapA, dapE, dapC, dapD, WP_043117460.1